MapMan bin: Chromatin organisation > post-translational histone modification > histone methylation
Species: Arabidopsis thaliana
Database: MapMan bin assignment (MapMan store resource 532)
Identifier: 12.3.1
Parent bin: Chromatin organisation > post-translational histone modification
Child terms with annotated genes: Chromatin organisation > post-translational histone modification > histone methylation > lysine methylation (64); Chromatin organisation > post-translational histone modification > histone methylation > arginine methylation (6); Chromatin organisation > post-translational histone modification > histone methylation > KDM1-type histone demethylase activities (4); Chromatin organisation > post-translational histone modification > histone methylation > JmjC-domain histone demethylase activities (21)

Chromatin organisation > post-translational histone modification > histone methylation > lysine methylation (64):
- SUVR2 (SET-domain containing protein lysine methyltransferase family protein)
- EML2 (Emsy N Terminus (ENT)/ plant Tudor-like domains-containing protein)
- SDG14 (SET domain protein 14)
- AT3G63270 (nuclease)
- AT5G24500 (fantom protein)
- AT1G48740 (2-oxoglutarate (2OG) and Fe(II)-dependent oxygenase superfamily protein)
- MEA (SET domain-containing protein)
- ATXR5 (TRITHORAX-RELATED PROTEIN 5)
- SUVH5 (SU(VAR)3-9 homolog 5)
- SUVR1 (histone-lysine N-methyltransferase SUVR2-like protein)
- EFS (histone-lysine N-methyltransferase)
- SDG25 (SET domain protein 25)
- SDG29 (SET domain group 29)
- VRN2 (VEFS-Box of polycomb protein)
- ASHR2 (ASH1-related protein 2)
- ASHH3 (histone-lysine N-methyltransferase ASHH3)
- TRO (TRAUCO)
- VEL2 (vernalization5/VIN3-like protein)
- SDG2 (SET domain protein 2)
- ATX2 (trithorax-like protein 2)
- AT1G51745 (Tudor/PWWP/MBT superfamily protein)
- SUVH4 (histone-lysine N-methyltransferase, H3 lysine-9 specific SUVH4-like protein)
- AT1G22950 (2-oxoglutarate (2OG) and Fe(II)-dependent oxygenase superfamily protein)
- SUVR4 (SET-domain containing protein lysine methyltransferase family protein)
- SDG37 (SET domain group 37)
- EML1 (Emsy N Terminus (ENT)/ plant Tudor-like domains-containing protein)
- VEL1 (vernalization5/VIN3-like protein)
- ATX1
- WDR5b (Transducin/WD40 repeat-like superfamily protein)
- TRB3 (telomere repeat binding factor 3)
- TRB2 (Homeodomain-like/winged-helix DNA-binding family protein)
- AT3G03140 (Tudor/PWWP/MBT superfamily protein)
- AT4G16810 (VEFS-Box of polycomb protein)
- AT5G43660 (2-oxoglutarate (2OG) and Fe(II)-dependent oxygenase superfamily protein)
- SUVH6 (SU(VAR)3-9 homolog 6)
- SDG35 (SET domain protein 35)
- BLI (BLISTER)
- VIN3 (Fibronectin type III domain-containing protein)
- VRN5 (Fibronectin type III domain-containing protein)
- EML4 (Emsy N Terminus (ENT) domain-containing protein)
- MSI1 (Transducin/WD40 repeat-like superfamily protein)
- AT3G18210 (2-oxoglutarate (2OG) and Fe(II)-dependent oxygenase superfamily protein)
- ASHH1 (SET domain group 26)
- FIE (Transducin/WD40 repeat-like superfamily protein)
- ASHH4 (histone-lysine N-methyltransferase ASHH4)
- SDG38 (SET domain protein 38)
- SUVR5 (histone-lysine N-methyltransferase SUVR5)
- EMF2 (VEFS-Box of polycomb protein)
- SDG16 (SET domain protein 16)
- CLF (SET domain-containing protein)
- SDG20 (SET domain protein 20)
- SWN (SET domain-containing protein)
- ATXR6 (TRITHORAX-RELATED PROTEIN 6)
- AT5G66240 (Transducin/WD40 repeat-like superfamily protein)
- FIS2 (VEFS-Box of polycomb protein)
- SDG4 (SET domain group 4)
- WDR5a (Transducin/WD40 repeat-like superfamily protein)
- EML3 (Emsy N Terminus (ENT)/ plant Tudor-like domains-containing protein)
- RBL
- TRB1 (telomere repeat binding factor 1)
- ATXR2 (histone-lysine N-methyltransferase ATXR2)
- AT1G48700 (2-oxoglutarate (2OG) and Fe(II)-dependent oxygenase superfamily protein)
- AT1G09320 (agenet domain-containing protein)
- AT3G21295 (Tudor/PWWP/MBT superfamily protein)

Chromatin organisation > post-translational histone modification > histone methylation > arginine methylation (6):
- AT2G32000 (DNA topoisomerase, type IA, core)
- PRMT11 (arginine methyltransferase 11)
- PRMT4B (protein arginine methyltransferase 4B)
- PRMT1A (protein arginine methyltransferase 1A)
- AT5G19950 (tudor domain protein (DUF1767))
- PRMT4A (protein arginine methyltransferase 4A)

Chromatin organisation > post-translational histone modification > histone methylation > KDM1-type histone demethylase activities (4):
LDL1, LDL2, FLD, LDL3

Chromatin organisation > post-translational histone modification > histone methylation > JmjC-domain histone demethylase activities (21):
AT3G45880, JMJ18, AT1G09060, AT1G78280, AT4G00990, AT1G62310, ELF6, JMJD5, AT1G11950, PKDM7D, AT1G63490, REF6, AT5G46910, AT2G38950, B160, AT5G06550, AT5G63080, IBM1, MEE27, AT5G19840, JMJ14
